Organism: Croceicoccus ponticola. Proteins placed by automatic annotation (unreviewed entries).

Sub-pathway: L-glutamate 5-semialdehyde from L-glutamate
Step 1 of 2: glutamate 5-kinase (EC 2.7.2.11). Genes: proB (EKN06_11685, A0A437GVT2)
  L-glutamate + ATP = L-glutamyl 5-phosphate + ADP [RHEA:14877]
Step 2 of 2: glutamate-5-semialdehyde dehydrogenase (EC 1.2.1.41). Genes: proA (EKN06_07115, A0A437GYW9)
  L-glutamate 5-semialdehyde + phosphate + NADP(+) = L-glutamyl 5-phosphate + NADPH + H(+) [RHEA:19541]

Sub-pathway: L-proline from L-glutamate 5-semialdehyde
Step 1 of 1: pyrroline-5-carboxylate reductase (EC 1.5.1.2). Genes: proC (EKN06_10290, A0A437GWW4)
  L-proline + NADP(+) = (S)-1-pyrroline-5-carboxylate + NADPH + 2 H(+) [RHEA:14109]
  L-proline + NAD(+) = (S)-1-pyrroline-5-carboxylate + NADH + 2 H(+) [RHEA:14105]

Pathway: L-proline biosynthesis (amino-acid biosynthesis) in Croceicoccus ponticola.
